Organism: Endomicrobium proavitum. Proteins placed by automatic annotation (unreviewed entries).

Member: glycerol-3-phosphate dehydrogenase [NAD(P)(+)] (EC 1.1.1.94); glycerol-3-phosphate dehydrogenase (NAD(+)) (EC 1.1.1.8). Genes: gpsA (Epro_0539, A0A0G3WHV0)
  sn-glycerol 3-phosphate + NAD(+) = dihydroxyacetone phosphate + NADH + H(+) [RHEA:11092]
  sn-glycerol 3-phosphate + NADP(+) = dihydroxyacetone phosphate + NADPH + H(+) [RHEA:11096]

Pathway: glycerophospholipid metabolism (membrane lipid metabolism) in Endomicrobium proavitum.
